5-phospho-alpha-D-ribose 1-diphosphate biosynthesis in Listeria booriae

Class: Metabolic intermediate biosynthesis. Proteins placed by automatic annotation (unreviewed entries).

Sub-pathway: 5-phospho-alpha-D-ribose 1-diphosphate from D-ribose 5-phosphate (route I)
Step 1 of 1: ribose-phosphate diphosphokinase (EC 2.7.6.1). Genes: prs (EP57_16415, A0A099VXU5)
  D-ribose 5-phosphate + ATP = 5-phospho-alpha-D-ribose 1-diphosphate + AMP + H(+) [RHEA:15609]

Not placed at a step:
Member: phosphopentomutase (EC 5.4.2.7). Genes: deoB (EP57_13895, A0A099W4M0)
  2-deoxy-alpha-D-ribose 1-phosphate = 2-deoxy-D-ribose 5-phosphate [RHEA:27658]
  alpha-D-ribose 1-phosphate = D-ribose 5-phosphate [RHEA:18793]
